XMP biosynthesis via de novo pathway in Gaeumannomyces tritici R3-111a-1

Class: Purine metabolism. Proteins placed by automatic annotation (unreviewed entries).

Sub-pathway: XMP from IMP
Step 1 of 1: IMP dehydrogenase (EC 1.1.1.205). Genes: 20348802 (J3P4A8)
  IMP + NAD(+) + H2O = XMP + NADH + H(+) [RHEA:11708]
